Chromatin organisation > nucleosome remodeling > SWR1 chromatin remodeling complex > ATPase component PIE1
Coffea canephora, MapMan bin assignment (PLAZA 5.0)

Identifier: 12.4.4.1
Parent bin: Chromatin organisation > nucleosome remodeling > SWR1 chromatin remodeling complex

Genes assigned to this bin (1):
- Cc06_g16020
